Protein biosynthesis > ribosome biogenesis > large ribosomal subunit (LSU) > LSU proteome > component uL29
Chenopodium quinoa, MapMan bin assignment (MapMan store resource 546)

Identifier: 17.1.2.1.31
Parent bin: Protein biosynthesis > ribosome biogenesis > large ribosomal subunit (LSU) > LSU proteome

Genes assigned to this bin (6):
- aur62013411-ra
- aur62035782-ra
- aur62027577-ra
- aur62035779-ra
- aur62035776-ra
- aur62027580-ra
